LPS lipid A biosynthesis in Notoacmeibacter marinus

Class: Bacterial outer membrane biogenesis. Proteins placed by automatic annotation (unreviewed entries).

Member: UDP-N-acetylglucosamine diphosphorylase (EC 2.7.7.23); glucosamine-1-phosphate N-acetyltransferase (EC 2.3.1.157). Genes: glmU (B7H23_12870, A0A231UT98)
  N-acetyl-alpha-D-glucosamine 1-phosphate + UTP + H(+) = UDP-N-acetyl-alpha-D-glucosamine + diphosphate [RHEA:13509]
  alpha-D-glucosamine 1-phosphate + acetyl-CoA = N-acetyl-alpha-D-glucosamine 1-phosphate + CoA + H(+) [RHEA:13725]
Member: UDP-3-O-(3-hydroxymyristoyl)glucosamine N-acyltransferase (EC 2.3.1.191). Genes: lpxD (B7H23_08355, A0A231UW79)
  a UDP-3-O-[(3R)-3-hydroxyacyl]-alpha-D-glucosamine + a (3R)-hydroxyacyl-[ACP] = a UDP-2-N,3-O-bis[(3R)-3-hydroxyacyl]-alpha-D-glucosamine + holo-[ACP] + H(+) [RHEA:53836]
